Organism: Mus musculus (translated from human by orthology)
Evidence: text mining, prediction, high-throughput screens or automatic expansion of pathway diagrams; not curated as such by hand

Text-mined or predicted regulation:
- Transcription factors without a cited paper, each regulates transcription of [this gene product]: Cebpa, Egr1, Esr1, Fos, Hnf4a, Mitf, Tfap2c, Znf263 [PAZAR, DoRothEA confidence D]; Creb3, Creb3l1, Gabpa [JASPAR, ReMap, DoRothEA confidence C]; E2f1, E2f5, Foxm1, Klf5, Tead2, Tfdp1, Zbtb11, Zbtb33, Zfp644, Znf318, Znf639 [ReMap, DoRothEA confidence D]; E2f4 [JASPAR, PAZAR, ReMap, DoRothEA confidence B]; Elk1 [HOCOMOCO, ReMap, DoRothEA confidence C]; Ets1 [ENCODE-proximal, HOCOMOCO, PAZAR, DoRothEA confidence C]; Gata1, Gata2, Jun, Stat1, Tal1, Tcf4 [ENCODE-proximal]; Six5 [ENCODE-proximal, ReMap, DoRothEA confidence D]; Thap11 [ARACNe-GTEx, ReMap, DoRothEA confidence C]

Target: Mad2l1bp
Identifier: Q9DCX1
Protein name: MAD2L1-binding protein